Influenza A - Grus americana (Whooping crane)
KEGG pathway game05164
Organism: Grus americana (Whooping crane) (Eukaryotes > Animals > Birds > other Neoaves)
Projected from a reference pathway through KEGG orthologs, so not all of it need apply to this organism.
Only part of this genome's gene assignments is listed here.
Class: Human Diseases > Infectious disease: viral

Interactions and regulation (reference wiring, genes placed by orthology):
DNAJB1 inhibits DNAJC3.
TRIM25 activates RIGI by ubiquitination.
CHUK/IKBKB phosphorylates NFKBIA.
NFKBIA dissociates from NFKB1/RELA.
NFKB1/RELA induces expression of IL6, IL12B/129205721 [IL12B] and 129215066 [CCL5].
TLR7 activates MYD88.
MYD88 activates IRAK4.
IRAK4 activates CHUK/IKBKB and CHUK.
TRAF3 activates TBK1.
IFNG activates IFNGR1.
IFNGR1 binds JAK1/JAK2.
JAK1/JAK2 activates STAT1 by phosphorylation.
JAK1/TYK2 activates STAT1 by phosphorylation.
SOCS3 inhibits STAT1.
PIK3R2 group (PIK3R2, PIK3R1, PIK3R3, PIK3CB, PIK3CA, PIK3CD) activates Phosphatidylinositol-3,4,5-trisphosphate.
Phosphatidylinositol-3,4,5-trisphosphate activates AKT2/AKT3/AKT1.
RSAD2 inhibits FDPS.
The complex of FADD + TRADD activates CASP8.
CASP8 activates BID and CASP3.
BID activates BAK1.
BAK1 activates 129203180 [CYC].
129203180 [CYC] activates CASP9.
CASP9 activates CASP3.
APAF1 activates CASP9.
PRKCA indirectly activates RAF1.
RAF1 activates MAP2K1/MAP2K2 by phosphorylation.
MAP2K1/MAP2K2 activates MAPK1 by phosphorylation.

Genes:
FDPS (129197587): farnesyl diphosphate synthase [K00787; EC 2.5.1.1, 2.5.1.10]
PIK3CB (129209925): phosphatidylinositol-4,5-bisphosphate 3-kinase catalytic subunit alpha/beta/delta [K00922; EC 2.7.1.153]
PIK3CA (129210273): phosphatidylinositol-4,5-bisphosphate 3-kinase catalytic subunit alpha/beta/delta [K00922; EC 2.7.1.153]
PIK3CD (129215821): phosphatidylinositol-4,5-bisphosphate 3-kinase catalytic subunit alpha/beta/delta [K00922; EC 2.7.1.153]
RNASEL (129209281): ribonuclease L [K01165]
129203902: plasminogen [K01315; EC 3.4.21.7]
PLG (129203903): plasminogen [K01315; EC 3.4.21.7]
APAF1 (129201564): apoptotic protease-activating factor [K02084]
CDK4 (129198003): cyclin-dependent kinase 4 [K02089; EC 2.7.11.22]
CDK6 (129202747): cyclin-dependent kinase 6 [K02091; EC 2.7.11.22]
CASP3 (129205749): caspase 3 [K02187; EC 3.4.22.56]
FADD (129206938): FAS-associated death domain protein [K02373]
NFKB1 (129206474): nuclear factor NF-kappa-B p105 subunit [K02580]
PIK3R2 (129197293): phosphoinositide-3-kinase regulatory subunit alpha/beta/delta [K02649]
PIK3R1 (129199282): phosphoinositide-3-kinase regulatory subunit alpha/beta/delta [K02649]
PIK3R3 (129209309): phosphoinositide-3-kinase regulatory subunit alpha/beta/delta [K02649]
PRKCA (129214644): classical protein kinase C alpha type [K02677; EC 2.7.11.13]
129197998: tumor necrosis factor receptor superfamily member 1A [K03158]
TRADD (129212499): tumor necrosis factor receptor type 1-associated DEATH domain protein [K03171]
TRAF3 (129206980): TNF receptor-associated factor 3 [K03174]
EIF2S1 (129206600): translation initiation factor 2 subunit 1 [K03237]
RAF1 (129211181): RAF proto-oncogene serine/threonine-protein kinase [K04366; EC 2.7.11.1]
MAP2K1 (129210639): mitogen-activated protein kinase kinase 1 [K04368; EC 2.7.12.2]
MAP2K2 (129197149): mitogen-activated protein kinase kinase 2 [K04369; EC 2.7.12.2]
MAPK1 (129214000): mitogen-activated protein kinase 1/3 [K04371; EC 2.7.11.24]
FASLG (129209393): tumor necrosis factor ligand superfamily member 6 [K04389]
CASP8 (129208279): caspase 8 [K04398; EC 3.4.22.61]
CASP9 (129215963): caspase 9 [K04399; EC 3.4.22.62]
JAK2 (129199872): Janus kinase 2 [K04447; EC 2.7.10.2]
AKT2 (129198646): RAC serine/threonine-protein kinase [K04456; EC 2.7.11.1]
AKT3 (129204010): RAC serine/threonine-protein kinase [K04456; EC 2.7.11.1]
AKT1 (129206591): RAC serine/threonine-protein kinase [K04456; EC 2.7.11.1]
CHUK (129208831): inhibitor of nuclear factor kappa-B kinase subunit alpha [K04467; EC 2.7.11.10]
EP300 (129205290): E1A/CREB-binding protein [K04498; EC 2.3.1.48]
CREBBP (129213094): E1A/CREB-binding protein [K04498; EC 2.3.1.48]
IFNG (129214507): interferon gamma [K04687]
SOCS3 (129214819): suppressor of cytokine signaling 3 [K04696]
TNFSF10 (129209806): tumor necrosis factor ligand superfamily member 10 [K04721]
BID (129204983): BH3 interacting domain death agonist [K04726]
MYD88 (129202959): myeloid differentiation primary response protein MyD88 [K04729]
IRAK4 (129208976): interleukin-1 receptor-associated kinase 4 [K04733; EC 2.7.11.1]
NFKBIA (129207400): NF-kappa-B inhibitor alpha [K04734]
RELA (129198750): transcription factor p65 [K04735]
IFNGR1 (129203919): interferon gamma receptor 1 [K05132]
TLR3 (129206262): toll-like receptor 3 [K05401]
TLR7 (129201673): toll-like receptor 7 [K05404]
IL6 (129203214): interleukin 6 [K05405]
TBK1 (129201710): TANK-binding kinase 1 [K05410; EC 2.7.11.10]
129205721: interleukin 12B [K05425]
IL12B (129212817): interleukin 12B [K05425]
IL18 (129196148): interleukin 18 [K05482]
129210631: actin beta/gamma 1 [K05692]
ACTB (129213253): actin beta/gamma 1 [K05692]
ACTG1 (129214840): actin beta/gamma 1 [K05692]
VDAC1 (129212851): voltage-dependent anion channel protein 1 [K05862]
SLC25A6 (129201734): solute carrier family 25 (mitochondrial adenine nucleotide translocator), member 4/5/6/31 [K05863]
SLC25A4 (129206261): solute carrier family 25 (mitochondrial adenine nucleotide translocator), member 4/5/6/31 [K05863]
SLC25A31 (129206320): solute carrier family 25 (mitochondrial adenine nucleotide translocator), member 4/5/6/31 [K05863]
SLC25A5 (129211791): solute carrier family 25 (mitochondrial adenine nucleotide translocator), member 4/5/6/31 [K05863]
IKBKB (129196665): inhibitor of nuclear factor kappa-B kinase subunit beta [K07209; EC 2.7.11.10]
129197837: Ras-related protein Rab-11A [K07904]
RAB11A (129210698): Ras-related protein Rab-11A [K07904]
CIITA (129213176): MHC class II transactivator [K08060; EC 2.7.11.1]
129203180: cytochrome c [K08738]
DNAJB1 (129198550): DnaJ homolog subfamily B member 1 [K09507]
DNAJC3 (129207152): DnaJ homolog subfamily C member 3 [K09523]
TMPRSS2 (129207503): transmembrane protease serine 2 [K09633; EC 3.4.21.122]
TMPRSS4 (129196157): transmembrane protease serine 4 [K09635; EC 3.4.21.-]
CCND3 (129196412): G1/S-specific cyclin-D3 [K10152]
TRIM25 (129214656): tripartite motif-containing protein 25 [K10652; EC 2.3.2.27]
JAK1 (129209160): Janus kinase 1 [K11217; EC 2.7.10.2]
TYK2 (129198528): non-receptor tyrosine-protein kinase TYK2 [K11219; EC 2.7.10.2]
STAT1 (129207861): signal transducer and activator of transcription 1 [K11220]
129215066: C-C motif chemokine 5 [K12499]
RIGI (129199146): ATP-dependent RNA helicase DDX58 [K12646; EC 5.6.2.6]
NLRX1 (129196103): NLR family member X1 [K12653]
ADAR (129197625): double-stranded RNA-specific adenosine deaminase [K12968; EC 3.5.4.37]
BAK1 (129196349): Bcl-2 homologous antagonist/killer [K14021]
NXF1 (129198753): nuclear RNA export factor [K14284]
NXT2 (129211626): NTF2-related export protein 1/2 [K14285]
XPO1 (129204892): exportin-1 [K14290]
RAE1 (129214276): mRNA export factor [K14298]
PABPN1L (129212310): polyadenylate-binding protein 2 [K14396]
CPSF4 (129213221): cleavage and polyadenylation specificity factor subunit 4 [K14404]
129207497: interferon-induced GTP-binding protein Mx [K14754]
KPNA6 (129195725): importin subunit alpha-6/7 [K15042]
KPNA5 (129203937): importin subunit alpha-6/7 [K15042]
KPNA7 (129213131): importin subunit alpha-1/8 [K15043]
KPNA2 (129214490): importin subunit alpha-1/8 [K15043]
RSAD2 (129205265): radical S-adenosyl methionine domain-containing protein 2 [K15045]
PRKCB (129213179): classical protein kinase C beta type [K19662; EC 2.7.11.13]
KPNA1 (129203799): importin subunit alpha-5 [K23940]
